Organism: Physcomitrium patens
Source: MapMan bin assignment (MapMan store resource 542)

Subgroup 1 (1):
pp3c5_22540v3.1

Regulatory kinase (1):
pp3c11_19190v3.1

MapMan bin: Carbohydrate metabolism > gluconeogenesis > pyruvate orthophosphate dikinase activity
Identifier: 3.10.2
Parent bin: Carbohydrate metabolism > gluconeogenesis
Child terms with annotated genes: Carbohydrate metabolism > gluconeogenesis > pyruvate orthophosphate dikinase activity > pyruvate orthophosphate dikinase (1); Carbohydrate metabolism > gluconeogenesis > pyruvate orthophosphate dikinase activity > regulatory pyruvate orthophosphate dikinase kinase (1)
